Organism: Carpinus fangiana
Source: MapMan bin assignment (PLAZA 5.0)

Factor (1):
Cfa014801

RDR2-polymerase accessory protein (1):
Cfa001267

Ribonuclease (1):
Cfa020304

SiRNA-integrating factor (2):
Cfa010266, Cfa014311

Accessory complex (2):
Cfa008463, Cfa001472

Non-canonical (4):
Cfa000905, Cfa000958, Cfa006940, Cfa010509

Downstream SUVH-DNAJ reader complex (4):
Cfa005701, Cfa013788, Cfa010986, Cfa004343

Auxiliary factor (5):
Cfa006923, Cfa009402, Cfa018751, Cfa019164, Cfa022935

Stabilization factor (1):
Cfa020920

Regulatory protein (5):
Cfa001460, Cfa005480, Cfa011512, Cfa012700, Cfa012702

Polymerase-V auxiliary factor (1):
Cfa001787

Polymerase-IV/V auxiliary factor (1):
Cfa011797

Polymerase-IV-positioning factor (2):
Cfa003655 Cfa013383

Endoribonuclease (1):
Cfa010390

SsRNA polymerase (1):
Cfa019089

MapMan bin: Chromatin organisation > DNA methylation > RNA-directed DNA methylation (RdDM) pathway
Identifier: 12.5.1
Parent bin: Chromatin organisation > DNA methylation
Child terms with annotated genes: Chromatin organisation > DNA methylation > RNA-directed DNA methylation (RdDM) pathway > methyl-DNA-binding factor (SUVH2/9) (1); Chromatin organisation > DNA methylation > RNA-directed DNA methylation (RdDM) pathway > RDR2-polymerase accessory protein (CLSY1/2) (1); Chromatin organisation > DNA methylation > RNA-directed DNA methylation (RdDM) pathway > ribonuclease (RTL2) (1); Chromatin organisation > DNA methylation > RNA-directed DNA methylation (RdDM) pathway > siRNA-integrating factor (AGO) (2); Chromatin organisation > DNA methylation > RNA-directed DNA methylation (RdDM) pathway > DNA methylation accessory complex (DDR) (2); Chromatin organisation > DNA methylation > RNA-directed DNA methylation (RdDM) pathway > non-canonical RdDM pathway (4); Chromatin organisation > DNA methylation > RNA-directed DNA methylation (RdDM) pathway > downstream SUVH-DNAJ methylation reader complex (4); Chromatin organisation > DNA methylation > RNA-directed DNA methylation (RdDM) pathway > auxiliary factor (MORC) (5); Chromatin organisation > DNA methylation > RNA-directed DNA methylation (RdDM) pathway > stabilization factor (SGS3) (1); Chromatin organisation > DNA methylation > RNA-directed DNA methylation (RdDM) pathway > regulatory protein (IDN/IDP) (5); Chromatin organisation > DNA methylation > RNA-directed DNA methylation (RdDM) pathway > RNA polymerase-V auxiliary factor (KTF1/SPT5L) (1); Chromatin organisation > DNA methylation > RNA-directed DNA methylation (RdDM) pathway > RNA polymerase-IV/V auxiliary factor (RDM4) (1); Chromatin organisation > DNA methylation > RNA-directed DNA methylation (RdDM) pathway > RNA polymerase-IV-positioning factor (SHH) (2); Chromatin organisation > DNA methylation > RNA-directed DNA methylation (RdDM) pathway > endoribonuclease (DCL3) (1); Chromatin organisation > DNA methylation > RNA-directed DNA methylation (RdDM) pathway > ssRNA polymerase (RDR2) (1)
